One subsystem of Gut microbiome atlas model msp_1183, a genome-scale metabolic model of unclassified Lachnoclostridium (metagenomic species pangenome msp_1183): 8 reactions.
The model file names no subsystems; reactions are grouped by the subsystem or pathway that their identifiers have in BiGG, VMH, KEGG or MetaCyc, so a group may be only a fragment of its pathway.

1. UDP-N-acetylmuramoyl-L-alanyl-D-glutamyl-L-lysine:alanyl-D-alanine, EC 6.3.2.10
   ATP + Ala-Ala + UDP-N-acetylmuramoyl-L-alanyl-D-glutamyl-L-lysine → ADP + Phosphate + H+ + UDP-N-acetylmuramoyl-L-alanyl-D-glutamyl-L-lysyl-D-alanyl-D-alanine  (cytosol)

2. UDP-N-acetylmuramoyl-L-alanyl-D-glutamyl-L-lysine:alanyl-D-alanine, EC 6.3.2.10
   ATP + Ala-Ala + UDP-N-acetylmuramoyl-L-alanyl-gamma-D-glutamyl-L-lysine → ADP + Phosphate + H+ + UDPMurAc(oyl-L-Ala-D-gamma-Glu-L-Lys-D-Ala-D-Ala)  (cytosol)

3. UDPMurAc(oyl-L-Ala-D-gamma-Glu-L-Lys-D-Ala-D-Ala):undecaprenyl-, EC 2.7.8.13
   Undecaprenylphosphate + UDPMurAc(oyl-L-Ala-D-gamma-Glu-L-Lys-D-Ala-D-Ala) ⇌ UMP + MurAc(oyl-L-Ala-D-gamma-Glu-L-Lys-D-Ala-D-Ala)-diphospho- undecaprenol  (cytosol)

4. UDPMurAc(oyl-L-Ala-D-gamma-Glu-L-Lys-D-Ala-D-Ala):undecaprenyl-, EC 2.7.8.13
   Undecaprenylphosphate + UDP-N-acetylmuramoyl-L-alanyl-D-glutamyl-6-carboxy-L-lysyl-D-alanyl- D-alanine ⇌ UMP + Undecaprenyl-diphospho-N-acetylmuramoyl-L-alanyl-D-glutamyl-meso-2-6-diaminopimeloyl-D-alanyl-D-alanine  (cytosol)

5. UDP-N-acetylglucosamine-N-acetylmuramyl-(pentapeptide)pyrophosphoryl-undecaprenol N-acetylglucosamine transferase, EC 2.4.1.227
   UDP-N-acetylglucosamine + Undecaprenyl-diphospho-N-acetylmuramoyl-L-alanyl-D-glutamyl-meso-2-6-diaminopimeloyl-D-alanyl-D-alanine ⇌ UDP + Undecaprenyl-diphospho-N-acetylmuramoyl--N-acetylglucosamine-L-ala-D-glu-meso-2-6-diaminopimeloyl-D-ala-D-ala  (cytosol)

6. UDP-N-acetylglucosamine-N-acetylmuramyl-(pentapeptide)pyrophosphoryl-undecaprenol N-acetylglucosamine transferase, EC 2.4.1.227
   UDP-N-acetylglucosamine + MurAc(oyl-L-Ala-D-gamma-Glu-L-Lys-D-Ala-D-Ala)-diphospho- undecaprenol ⇌ UDP + Undecaprenyl-diphospho-N-acetylmuramoyl-(N-acetylglucosamine)-L-alanyl-gamma-D-glutamyl-L-lysyl-D-alanyl-D-alanine  (cytosol)

7. Undecaprenyl-diphospho-N-acetylmuramoyl-(N-acetylglucosamine)-, EC 6.3.1.2
   ATP + NH3 + Undecaprenyl-diphospho-N-acetylmuramoyl-(N-acetylglucosamine)-L-alanyl-gamma-D-glutamyl-L-lysyl-D-alanyl-D-alanine → ADP + Phosphate + H+ + Undecaprenyl-diphospho-N-acetylmuramoyl-(N-acetylglucosamine)-L-alanyl-D-isoglutaminyl-L-lysyl-D-alanyl-D-alanine  (cytosol)

8. Undecaprenyl-diphosphate phosphohydrolase, EC 3.6.1.27
   H2O + Bactoprenyl diphosphate → Phosphate + H+ + Undecaprenylphosphate  (cytosol)

Subsystem: Peptidoglycan biosynthesis